Organism: Phaseolus vulgaris. PlantSEED functional roles with their genes and reactions; genes were assigned by protein similarity to curated Arabidopsis enzymes.

Hexokinase (EC 2.7.1.1)
  genes: Phvul.002G034000.1, Phvul.011G023700.1, Phvul.010G144900.1, Phvul.004G175500.1, Phvul.002G308400.1
  ATP + beta-D-Glucose <=> ADP + H+ + beta-D-Glucose 6-phosphate
  ATP + MANNOSE <=> ADP + H+ + D-mannose-6-phosphate
  ATP + alpha-D-Galactose <=> ADP + H+ + D-Galactose 1-phosphate
  ATP + alpha-D-Glucose <=> ADP + H+ + alpha-D-Glucose 6-phosphate
  ATP + beta-D-Fructose <=> ADP + H+ + beta-D-Fructose 6-phosphate
1,4-alpha-glucan phosphorylase (EC 2.4.1.1)
  genes: Phvul.002G168400.1, Phvul.004G034400.1, Phvul.006G182300.1, Phvul.006G064100.1
  Phosphate => Glucose-1-phosphate
Phosphoglucomutase (EC 5.4.2.2)
  genes: Phvul.002G318400.1, Phvul.007G064900.1
  Glucose-1-phosphate <=> alpha-D-Glucose 6-phosphate
Beta-amylase (EC 3.2.1.2)
  genes: Phvul.002G123700.1, Phvul.002G301200.1, Phvul.003G226900.1, Phvul.008G065600.1, Phvul.011G107700.1, Phvul.005G112400.1, Phvul.006G161200.1, Phvul.004G143600.1
  H2O + CPD-13198 <=> Maltose + Amylopectin
  H2O => Maltose
  H2O => alpha-Maltose
  H2O + CPD-13198 <=> Maltose + Branched-Unphos-Amylopectin-Tails
Starch, water dikinase (EC 2.7.9.4)
  genes: Phvul.003G062900.1
  H2O + ATP + Starch <=> Phosphate + AMP + 6-Phosphogluco-Amylopectins
Phosphoglucan, water dikinase (EC 2.7.9.5)
  genes: Phvul.007G001400.1
  H2O + ATP + 6-Phosphogluco-Amylopectins <=> Phosphate + AMP + 6-Phosphoglc-3-Phosphoglc-Amylopectins
4-alpha-glucanotransferase (amylomaltase) (EC 2.4.1.25)
  genes: Phvul.001G117700.1, Phvul.001G117500.1, Phvul.009G139500.1
  alpha-D-Glucose + Long-linear-glucans <=> 2 Short-glucans
  D-Glucose => Amylotriose
Alpha-amylase (EC 3.2.1.1)
  genes: Phvul.010G017600.1, Phvul.003G069200.1, Phvul.002G065700.1
  H2O + Long-linear-glucans <=> Short-glucans
  H2O + Starch <=> Large-branched-glucans
Starch debranching enzyme, pullulanase (EC 3.2.1.142)
  genes: Phvul.007G139400.1
  H2O + Large-branched-glucans <=> Long-linear-glucans
Alpha-glucosidase (EC 3.2.1.20)
  genes: Phvul.002G127000.1, Phvul.002G126900.1
  H2O + alpha-Maltose <=> 2 alpha-D-Glucose
Phosphoglucan phosphatase DSP4/SEX4 (EC 3.1.3.-)
  genes: Phvul.007G145000.1
  H2O + 6-Phosphogluco-Amylopectins <=> Phosphate + CPD-13198
Starch debranching enzyme, isoamylase (EC 3.2.1.68)
  genes: Phvul.002G303600.1, Phvul.009G033200.1
  H2O + Branched-Unphos-Amylopectin-Tails <=> Amylopectin + Linear-Malto-Oligosaccharides

PlantSEED subsystem: Starch degradation.
Class: Carbohydrates
MetaCyc pathways covered: starch degradation II